EMBL GEMs Vibrio navarrensis ATCC 51183: Transport, Inner Membrane (part 2 of 2)
Organism: Vibrio navarrensis ATCC 51183
189 reactions and 120 genes.
The model file names no subsystems; reactions are grouped by the subsystem or pathway that their identifiers have in BiGG, VMH, KEGG or MetaCyc, so a group may be only a fragment of its pathway.

104. Methanesulfonate transport via ABC system (periplasm)
   ATP [cytosol] + H2O [cytosol] + Methanesulfonate [periplasm] → ADP [cytosol] + H+ [cytosol] + Methanesulfonate [cytosol] + Phosphate [cytosol]
   Genes: EA26_RS02715 and EA26_RS15710 and EA26_RS02710

105. Nitrogen exchange, diffusion (periplasm)
   Nitrogen [periplasm] ⇌ Nitrogen [cytosol]

106. Nicotinic acid uptake (periplasm)
   Nicotinate [periplasm] → Nicotinate [cytosol]

107. Ammonium transport out via K+ antiport (periplasm)
   Potassium [cytosol] + Ammonium [periplasm] → Ammonium [cytosol] + Potassium [periplasm]
   Genes: EA26_RS07810

108. NMN permease (periplasm)
   NMN [periplasm] → NMN [cytosol]

109. Ornithine transport via ABC system (periplasm), EC 3.6.3.21
   ATP [cytosol] + H2O [cytosol] + Ornithine [periplasm] → ADP [cytosol] + H+ [cytosol] + Ornithine [cytosol] + Phosphate [cytosol]
   Genes: EA26_RS05840 and aotJ and EA26_RS05850 and EA26_RS05855

110. Phosphatidate transport via ABC system (n-C12:0, periplasm)
   ATP [cytosol] + H2O [cytosol] + 1,2-didodecanoyl-sn-glycerol 3-phosphate [cytosol] → ADP [cytosol] + H+ [cytosol] + Phosphate [cytosol] + 1,2-didodecanoyl-sn-glycerol 3-phosphate [periplasm]
   Genes: msbA or EA26_RS08540

111. Phosphatidate transport via ABC system (n-C14:0, periplasm)
   ATP [cytosol] + H2O [cytosol] + 1,2-ditetradecanoyl-sn-glycerol 3-phosphate [cytosol] → ADP [cytosol] + H+ [cytosol] + Phosphate [cytosol] + 1,2-ditetradecanoyl-sn-glycerol 3-phosphate [periplasm]
   Genes: msbA or EA26_RS08540

112. Phosphatidate transport via ABC system (n-C14:1, periplasm)
   ATP [cytosol] + H2O [cytosol] + 1,2-ditetradec-7-enoyl-sn-glycerol 3-phosphate [cytosol] → ADP [cytosol] + H+ [cytosol] + Phosphate [cytosol] + 1,2-ditetradec-7-enoyl-sn-glycerol 3-phosphate [periplasm]
   Genes: msbA or EA26_RS08540

113. Phosphatidate transport via ABC system (n-C16:0, periplasm)
   ATP [cytosol] + H2O [cytosol] + 1,2-dihexadecanoyl-sn-glycerol 3-phosphate [cytosol] → ADP [cytosol] + H+ [cytosol] + Phosphate [cytosol] + 1,2-dihexadecanoyl-sn-glycerol 3-phosphate [periplasm]
   Genes: msbA or EA26_RS08540

114. Phosphatidate transport via ABC system (n-C16:1, periplasm)
   ATP [cytosol] + H2O [cytosol] + 1,2-dihexadec-9-enoyl-sn-glycerol 3-phosphate [cytosol] → ADP [cytosol] + H+ [cytosol] + Phosphate [cytosol] + 1,2-dihexadec-9-enoyl-sn-glycerol 3-phosphate [periplasm]
   Genes: msbA or EA26_RS08540

115. Phosphatidate transport via ABC system (n-C18:0, periplasm)
   ATP [cytosol] + H2O [cytosol] + 1,2-dioctadecanoyl-sn-glycerol 3-phosphate [cytosol] → ADP [cytosol] + H+ [cytosol] + Phosphate [cytosol] + 1,2-dioctadecanoyl-sn-glycerol 3-phosphate [periplasm]
   Genes: msbA or EA26_RS08540

116. Phosphatidate transport via ABC system (n-C18:1, periplasm)
   ATP [cytosol] + H2O [cytosol] + 1,2-dioctadec-11-enoyl-sn-glycerol 3-phosphate [cytosol] → ADP [cytosol] + H+ [cytosol] + Phosphate [cytosol] + 1,2-dioctadec-11-enoyl-sn-glycerol 3-phosphate [periplasm]
   Genes: msbA or EA26_RS08540

117. Phenylacetic acid transport via sodium symport MSF
   Sodium [periplasm] + Phenylacetic acid [periplasm] ⇌ Sodium [cytosol] + Phenylacetic acid [cytosol]

118. Phosphatidylethanolamine transport via ABC system (n-C12:0, periplasm)
   ATP [cytosol] + H2O [cytosol] + Phosphatidylethanolamine (didodecanoyl, n-C12:0) [cytosol] → ADP [cytosol] + H+ [cytosol] + Phosphate [cytosol] + Phosphatidylethanolamine (didodecanoyl, n-C12:0) [periplasm]
   Genes: msbA or EA26_RS06925 or EA26_RS08540

119. Phosphatidylethanolamine transport via ABC system (n-C14:0, periplasm)
   ATP [cytosol] + H2O [cytosol] + Phosphatidylethanolamine (ditetradecanoyl, n-C14:0) [cytosol] → ADP [cytosol] + H+ [cytosol] + Phosphate [cytosol] + Phosphatidylethanolamine (ditetradecanoyl, n-C14:0) [periplasm]
   Genes: msbA or EA26_RS08540

120. Phosphatidylethanolamine transport via ABC system (n-C14:1, periplasm)
   ATP [cytosol] + H2O [cytosol] + Phosphatidylethanolamine (ditetradec-7-enoyl, n-C14:1) [cytosol] → ADP [cytosol] + H+ [cytosol] + Phosphate [cytosol] + Phosphatidylethanolamine (ditetradec-7-enoyl, n-C14:1) [periplasm]
   Genes: msbA or EA26_RS08540

121. Phosphatidylethanolamine transport via ABC system (n-C16:0, periplasm)
   ATP [cytosol] + H2O [cytosol] + Phosphatidylethanolamine (dihexadecanoyl, n-C16:0) [cytosol] → ADP [cytosol] + H+ [cytosol] + Phosphate [cytosol] + Phosphatidylethanolamine (dihexadecanoyl, n-C16:0) [periplasm]
   Genes: msbA or EA26_RS06925 or EA26_RS08540

122. Phosphatidylethanolamine transport via ABC system (n-C16:1, periplasm)
   ATP [cytosol] + H2O [cytosol] + Phosphatidylethanolamine (dihexadec-9enoyl, n-C16:1) [cytosol] → ADP [cytosol] + H+ [cytosol] + Phosphate [cytosol] + Phosphatidylethanolamine (dihexadec-9enoyl, n-C16:1) [periplasm]
   Genes: msbA or EA26_RS06925 or EA26_RS08540

123. Phosphatidylethanolamine transport via ABC system (n-C18:0, periplasm)
   ATP [cytosol] + H2O [cytosol] + Phosphatidylethanolamine (dioctadecanoyl, n-C18:0) [cytosol] → ADP [cytosol] + H+ [cytosol] + Phosphate [cytosol] + Phosphatidylethanolamine (dioctadecanoyl, n-C18:0) [periplasm]
   Genes: msbA or EA26_RS06925 or EA26_RS08540

124. Phosphatidylethanolamine transport via ABC system (n-C18:1, periplasm)
   ATP [cytosol] + H2O [cytosol] + Phosphatidylethanolamine (dioctadec-11-enoyl, n-C18:1) [cytosol] → ADP [cytosol] + H+ [cytosol] + Phosphate [cytosol] + Phosphatidylethanolamine (dioctadec-11-enoyl, n-C18:1) [periplasm]
   Genes: msbA or EA26_RS06925 or EA26_RS08540

125. Phosphatidylglycerol transport via ABC system (n-C12:0, periplasm)
   ATP [cytosol] + H2O [cytosol] + Phosphatidylglycerol (didodecanoyl, n-C12:0) [cytosol] → ADP [cytosol] + H+ [cytosol] + Phosphate [cytosol] + Phosphatidylglycerol (didodecanoyl, n-C12:0) [periplasm]
   Genes: msbA or EA26_RS08540

126. Phosphatidylglycerol transport via ABC system (n-C14:0, periplasm)
   ATP [cytosol] + H2O [cytosol] + Phosphatidylglycerol (ditetradecanoyl, n-C14:0) [cytosol] → ADP [cytosol] + H+ [cytosol] + Phosphate [cytosol] + Phosphatidylglycerol (ditetradecanoyl, n-C14:0) [periplasm]
   Genes: msbA or EA26_RS08540

127. Phosphatidylglycerol transport via ABC system (n-C14:1, periplasm)
   ATP [cytosol] + H2O [cytosol] + Phosphatidylglycerol (ditetradec-7-enoyl, n-C14:1) [cytosol] → ADP [cytosol] + H+ [cytosol] + Phosphate [cytosol] + Phosphatidylglycerol (ditetradec-7-enoyl, n-C14:1) [periplasm]
   Genes: msbA or EA26_RS08540

128. Phosphatidylglycerol transport via ABC system (n-C16:0, periplasm)
   ATP [cytosol] + H2O [cytosol] + Phosphatidylglycerol (dihexadecanoyl, n-C16:0) [cytosol] → ADP [cytosol] + H+ [cytosol] + Phosphate [cytosol] + Phosphatidylglycerol (dihexadecanoyl, n-C16:0) [periplasm]
   Genes: msbA or EA26_RS08540

129. Phosphatidylglycerol transport via ABC system (n-C16:1, periplasm)
   ATP [cytosol] + H2O [cytosol] + Phosphatidylglycerol (dihexadec-9-enoyl, n-C16:1) [cytosol] → ADP [cytosol] + H+ [cytosol] + Phosphate [cytosol] + Phosphatidylglycerol (dihexadec-9-enoyl, n-C16:1) [periplasm]
   Genes: msbA or EA26_RS08540

130. Phosphatidylglycerol transport via ABC system (n-C18:0, periplasm)
   ATP [cytosol] + H2O [cytosol] + Phosphatidylglycerol (dioctadecanoyl, n-C18:0) [cytosol] → ADP [cytosol] + H+ [cytosol] + Phosphate [cytosol] + Phosphatidylglycerol (dioctadecanoyl, n-C18:0) [periplasm]
   Genes: msbA or EA26_RS08540

131. Phosphatidylglycerol transport via ABC system (n-C18:1, periplasm)
   ATP [cytosol] + H2O [cytosol] + Phosphatidylglycerol (dioctadec-11-enoyl, n-C18:1) [cytosol] → ADP [cytosol] + H+ [cytosol] + Phosphate [cytosol] + Phosphatidylglycerol (dioctadec-11-enoyl, n-C18:1) [periplasm]
   Genes: msbA or EA26_RS08540

132. Phosphatidylglycerophosphate transport via ABC system (n-C12:0, periplasm)
   ATP [cytosol] + H2O [cytosol] + Phosphatidylglycerophosphate (didodecanoyl, n-C12:0) [cytosol] → ADP [cytosol] + H+ [cytosol] + Phosphate [cytosol] + Phosphatidylglycerophosphate (didodecanoyl, n-C12:0) [periplasm]
   Genes: msbA or EA26_RS06925 or EA26_RS08540

133. Phosphatidylglycerophosphate transport via ABC system (n-C14:0, periplasm)
   ATP [cytosol] + H2O [cytosol] + Phosphatidylglycerophosphate (ditetradecanoyl, n-C14:0) [cytosol] → ADP [cytosol] + H+ [cytosol] + Phosphate [cytosol] + Phosphatidylglycerophosphate (ditetradecanoyl, n-C14:0) [periplasm]
   Genes: msbA or EA26_RS08540

134. Phosphatidylglycerophosphate transport via ABC system (n-C14:1, periplasm)
   ATP [cytosol] + H2O [cytosol] + Phosphatidylglycerophosphate (ditetradec-7-enoyl, n-C14:1) [cytosol] → ADP [cytosol] + H+ [cytosol] + Phosphate [cytosol] + Phosphatidylglycerophosphate (ditetradec-7-enoyl, n-C14:1) [periplasm]
   Genes: msbA or EA26_RS08540

135. Phosphatidylglycerophosphate transport via ABC system (n-C16:0, periplasm)
   ATP [cytosol] + H2O [cytosol] + Phosphatidylglycerophosphate (dihexadecanoyl, n-C16:0) [cytosol] → ADP [cytosol] + H+ [cytosol] + Phosphate [cytosol] + Phosphatidylglycerophosphate (dihexadecanoyl, n-C16:0) [periplasm]
   Genes: msbA or EA26_RS06925 or EA26_RS08540

136. Phosphatidylglycerophosphate transport via ABC system (n-C16:1, periplasm)
   ATP [cytosol] + H2O [cytosol] + Phosphatidylglycerophosphate (dihexadec-9-enoyl, n-C16:1) [cytosol] → ADP [cytosol] + H+ [cytosol] + Phosphate [cytosol] + Phosphatidylglycerophosphate (dihexadec-9-enoyl, n-C16:1) [periplasm]
   Genes: msbA or EA26_RS06925 or EA26_RS08540

137. Phosphatidylglycerophosphate transport via ABC system (n-C18:0, periplasm)
   ATP [cytosol] + H2O [cytosol] + Phosphatidylglycerophosphate (dioctadecanoyl, n-C18:0) [cytosol] → ADP [cytosol] + H+ [cytosol] + Phosphate [cytosol] + Phosphatidylglycerophosphate (dioctadecanoyl, n-C18:0) [periplasm]
   Genes: msbA or EA26_RS06925 or EA26_RS08540

138. Phosphatidylglycerophosphate transport via ABC system (n-C18:1, periplasm)
   ATP [cytosol] + H2O [cytosol] + Phosphatidylglycerophosphate (dioctadec-11-enoyl, n-C18:1) [cytosol] → ADP [cytosol] + H+ [cytosol] + Phosphate [cytosol] + Phosphatidylglycerophosphate (dioctadec-11-enoyl, n-C18:1) [periplasm]
   Genes: msbA or EA26_RS06925 or EA26_RS08540

139. L-phenylalanine reversible transport via proton symport (periplasm)
   H+ [periplasm] + L-Phenylalanine [periplasm] ⇌ H+ [cytosol] + L-Phenylalanine [cytosol]
   Genes: yddG

140. Propanal transport via channel (periplasm)
   Propanal [cytosol] ⇌ Propanal [periplasm]

141. H+/Propionate symporter (periplasm)
   H+ [periplasm] + Propionate (n-C3:0) [periplasm] → H+ [cytosol] + Propionate (n-C3:0) [cytosol]
   Genes: EA26_RS19670

142. Na+/Propionate symporter (periplasm)
   Sodium [periplasm] + Propionate (n-C3:0) [periplasm] → Sodium [cytosol] + Propionate (n-C3:0) [cytosol]
   Genes: putP or EA26_RS19670

143. 3-phenylpropionate transport via proton symport, reversible (periplasm)
   H+ [periplasm] + Phenylpropanoate [periplasm] ⇌ H+ [cytosol] + Phenylpropanoate [cytosol]
   Genes: EA26_RS19705

144. L-proline transport via ABC system (periplasm)
   ATP [cytosol] + H2O [cytosol] + L-Proline [periplasm] → ADP [cytosol] + H+ [cytosol] + Phosphate [cytosol] + L-Proline [cytosol]
   Genes: (choV and choW and EA26_RS12275) or (proV and proW and proX) or (EA26_RS07525 and EA26_RS07530 and EA26_RS07535 and EA26_RS07540)

145. L-Prolinylglycine (Pro-Gly) transport via ABC system (periplasm)
   ATP [cytosol] + H2O [cytosol] + L-Prolinylglycine [periplasm] → ADP [cytosol] + H+ [cytosol] + Phosphate [cytosol] + L-Prolinylglycine [cytosol]
   Genes: EA26_RS01050 and sapA and EA26_RS15120 and EA26_RS15135 and EA26_RS15450

146. Na+/Proline-L symporter (periplasm)
   Sodium [periplasm] + L-Proline [periplasm] → Sodium [cytosol] + L-Proline [cytosol]
   Genes: putP

147. Putrescine transport via ABC system (periplasm), EC 3.6.3.31
   ATP [cytosol] + H2O [cytosol] + Putrescine [periplasm] → ADP [cytosol] + H+ [cytosol] + Phosphate [cytosol] + Putrescine [cytosol]
   Genes: potA and potB and potC and EA26_RS07800

148. Pyridoxine import
   Pyridoxine [periplasm] → Pyridoxine [cytosol]

149. Pyruvate transport via sodium symport
   Sodium [periplasm] + Pyruvate [periplasm] → Sodium [cytosol] + Pyruvate [cytosol]
   Genes: EA26_RS19670

150. D-ribose transport via ABC system (periplasm), EC 3.6.3.17
   ATP [cytosol] + H2O [cytosol] + D-Ribose [periplasm] → ADP [cytosol] + H+ [cytosol] + Phosphate [cytosol] + D-Ribose [cytosol]
   Genes: rbsB and rbsC and rbsA and rbsD

151. Salmochelin S4 transport via ABC system periplasm
   ATP [cytosol] + H2O [cytosol] + Salmochelin-S4 [cytosol] → ADP [cytosol] + H+ [cytosol] + Phosphate [cytosol] + Salmochelin-S4 [periplasm]
   Genes: EA26_RS08265

152. L-serine reversible transport via proton symport (periplasm)
   H+ [periplasm] + L-Serine [periplasm] ⇌ H+ [cytosol] + L-Serine [cytosol]
   Genes: EA26_RS12130

153. L-serine via sodium symport (periplasm)
   Sodium [periplasm] + L-Serine [periplasm] → Sodium [cytosol] + L-Serine [cytosol]
   Genes: sstT

154. Sulfite transport via ABC system (periplasm)
   ATP [cytosol] + H2O [cytosol] + Sulfite [periplasm] → ADP [cytosol] + H+ [cytosol] + Phosphate [cytosol] + Sulfite [cytosol]
   Genes: WP_039423652.1 and cysT and EA26_RS02750 and mlaF

155. Spermidine transport via ABC system (periplasm), EC 3.6.3.31
   ATP [cytosol] + H2O [cytosol] + Spermidine [periplasm] → ADP [cytosol] + H+ [cytosol] + Phosphate [cytosol] + Spermidine [cytosol]
   Genes: potA and potB and potC and EA26_RS07800

156. D-tartrate transport via proton symport (3 H) (periplasm)
   3 H+ [periplasm] + D-tartrate [periplasm] → 3 H+ [cytosol] + D-tartrate [cytosol]
   Genes: EA26_RS10985

157. Taurine transport via ABC system (periplasm), EC 3.6.3.36
   ATP [cytosol] + H2O [cytosol] + Taurine [periplasm] → ADP [cytosol] + H+ [cytosol] + Phosphate [cytosol] + Taurine [cytosol]
   Genes: EA26_RS02715 and EA26_RS15710 and EA26_RS02710

158. Thiamine transport via ABC system (periplasm)
   ATP [cytosol] + H2O [cytosol] + Thiamin [periplasm] → ADP [cytosol] + H+ [cytosol] + Phosphate [cytosol] + Thiamin [cytosol]
   Genes: thiQ and thiP and thiB

159. Toluene transport via diffusion
   Toluene [periplasm] ⇌ Toluene [cytosol]

160. Trehalose transport via PEP:Pyr PTS (periplasm), EC 2.7.1.69
   Phosphoenolpyruvate [cytosol] + Trehalose [periplasm] → Pyruvate [cytosol] + Alpha,alpha'-Trehalose 6-phosphate [cytosol]
   Genes: (treB and crr and EA26_RS04675) or (treB and crr and ptsI and EA26_RS04675)

161. L-tryptophan reversible transport via proton symport (periplasm)
   H+ [periplasm] + L-Tryptophan [periplasm] ⇌ H+ [cytosol] + L-Tryptophan [cytosol]
   Genes: yddG

162. L-tyrosine reversible transport via proton symport (periplasm)
   H+ [periplasm] + L-Tyrosine [periplasm] ⇌ H+ [cytosol] + L-Tyrosine [cytosol]
   Genes: EA26_RS06895 or yddG

163. Urea transport via facilitate diffusion (periplasm)
   Urea [periplasm] ⇌ Urea [cytosol]
   Genes: EA26_RS17135

164. Uridine transport in via proton symport (periplasm)
   H+ [periplasm] + Uridine [periplasm] ⇌ H+ [cytosol] + Uridine [cytosol]

165. L-valine transport via ABC system (periplasm)
   ATP [cytosol] + H2O [cytosol] + L-Valine [periplasm] → ADP [cytosol] + H+ [cytosol] + Phosphate [cytosol] + L-Valine [cytosol]
   Genes: EA26_RS07525 and EA26_RS07530 and EA26_RS07535 and EA26_RS07540

166. L-valine reversible transport via proton symport (periplasm)
   H+ [periplasm] + L-Valine [periplasm] ⇌ H+ [cytosol] + L-Valine [cytosol]
   Genes: brnQ

167. Xanthine transport in via proton symport (periplasm)
   H+ [periplasm] + Xanthine [periplasm] → H+ [cytosol] + Xanthine [cytosol]
   Genes: EA26_RS01550

168. Xanthosine transport via proton symport (periplasm)
   H+ [periplasm] + Xanthosine [periplasm] ⇌ H+ [cytosol] + Xanthosine [cytosol]

169. L-arabinose transport via proton symport (periplasm)
   L-Arabinose [periplasm] + H+ [periplasm] ⇌ L-Arabinose [cytosol] + H+ [cytosol]

170. L-arabinose transport via proton antiport (periplasm)
   L-Arabinose [cytosol] + H+ [periplasm] → H+ [cytosol] + L-Arabinose [periplasm]
   Genes: EA26_RS13635

171. L-arginine transport via ABC system (periplasm), EC 3.6.3.21
   ATP [cytosol] + H2O [cytosol] + L-Arginine [periplasm] → ADP [cytosol] + L-Arginine [cytosol] + H+ [cytosol] + Phosphate [cytosol]
   Genes: (EA26_RS05840 and aotJ and EA26_RS05850 and EA26_RS05855) or (EA26_RS07525 and EA26_RS07530 and EA26_RS07535 and EA26_RS07540) or (artP and EA26_RS13010 and artQ and artM)

172. Arginine/agmatine antiport (periplasm)
   Agmatine [cytosol] + L-Arginine [periplasm] ⇌ L-Arginine [cytosol] + Agmatine [periplasm]
   Genes: yjeH

173. L-arginine transport out via proton antiport (cytoplasm to periplasm)
   L-Arginine [cytosol] + H+ [periplasm] → H+ [cytosol] + L-Arginine [periplasm]
   Genes: EA26_RS18110

174. L-cysteine export via ABC system (cytoplasm to periplasm), EC 3.6.3.21
   ATP [cytosol] + L-Cysteine [cytosol] + H2O [cytosol] → ADP [cytosol] + H+ [cytosol] + Phosphate [cytosol] + L-Cysteine [periplasm]
   Genes: cydD and cydC

175. L-cysteine uptake via ABC system (periplasm), EC 3.6.3.21
   ATP [cytosol] + H2O [cytosol] + L-Cysteine [periplasm] → ADP [cytosol] + L-Cysteine [cytosol] + H+ [cytosol] + Phosphate [cytosol]
   Genes: EA26_RS00655 and EA26_RS00660 and EA26_RS00665

176. L-cysteine export via facilitated transport
   L-Cysteine [cytosol] → L-Cysteine [periplasm]
   Genes: EA26_RS08080 or EA26_RS08770 or EA26_RS09875 or EA26_RS19485

177. D-arabinose transport via proton symport (periplasm)
   H+ [periplasm] + D Arabinose [periplasm] → H+ [cytosol] + D Arabinose [cytosol]
   Genes: EA26_RS18385

178. D-arabinose transport via proton antiport (periplasm)
   H+ [periplasm] + D Arabinose [cytosol] → H+ [cytosol] + D Arabinose [periplasm]
   Genes: cra or EA26_RS13635

179. Formate transport via proton symport (uptake only, periplasm)
   Formate [periplasm] + H+ [periplasm] → Formate [cytosol] + H+ [cytosol]
   Genes: focA

180. Formate transport via diffusion (cytoplasm to periplasm)
   Formate [cytosol] → Formate [periplasm]
   Genes: focA

181. Oxalate:Formate antiporter (periplasm)
   Formate [cytosol] + Oxalate [periplasm] ⇌ Oxalate [cytosol] + Formate [periplasm]
   Genes: EA26_RS10725

182. Indole transport via proton symport, irreversible (periplasm)
   H+ [cytosol] + Indole [cytosol] → H+ [periplasm] + Indole [periplasm]
   Genes: EA26_RS00990 or EA26_RS06760 or EA26_RS15055 or WP_081947160.1 or (EA26_RS00985 and EA26_RS11055) or (EA26_RS00985 and WP_081947160.1) or (EA26_RS00985 and tolC and EA26_RS11055)

183. Indole transport via proton symport, reversible (periplasm)
   H+ [periplasm] + Indole [periplasm] ⇌ H+ [cytosol] + Indole [cytosol]

184. L-lysine transport via ABC system (periplasm), EC 3.6.3.21
   ATP [cytosol] + H2O [cytosol] + L-Lysine [periplasm] → ADP [cytosol] + H+ [cytosol] + L-Lysine [cytosol] + Phosphate [cytosol]
   Genes: EA26_RS05840 and aotJ and EA26_RS05850 and EA26_RS05855

185. L-lysine transport out via proton antiport (cytoplasm to periplasm)
   L-Lysine [cytosol] + H+ [periplasm] → H+ [cytosol] + L-Lysine [periplasm]
   Genes: EA26_RS18110 or EA26_RS14595

186. Melibiose transport in via symport (periplasm)
   H+ [periplasm] + Melibiose [periplasm] → H+ [cytosol] + Melibiose [cytosol]

187. Melibiose transport in via antiport (periplasm)
   Melibiose [cytosol] + H+ [periplasm] → H+ [cytosol] + Melibiose [periplasm]
   Genes: EA26_RS13635

188. L-threonine efflux transport via proton antiport (periplasm)
   L-Threonine [cytosol] + H+ [periplasm] → H+ [cytosol] + L-Threonine [periplasm]
   Genes: EA26_RS00400

189. L-threonine  via sodium symport (periplasm)
   Sodium [periplasm] + L-Threonine [periplasm] → Sodium [cytosol] + L-Threonine [cytosol]
   Genes: sstT